# Protein export - Hymenobacter tibetensis
KEGG pathway htb03060
Organism: Hymenobacter tibetensis (Prokaryotes > Bacteria > Bacteroidota > Hymenobacter)
Genes are placed on KEGG's reference pathway by orthology. The organism may not use every step.
Class: Genetic Information Processing > Folding, sorting and degradation

Genes
  secY (MTX78_19380): preprotein translocase subunit SecY [K03076]
  secE (MTX78_19545): preprotein translocase subunit SecE [K03073]
  secG (MTX78_12375): preprotein translocase subunit SecG [K03075]
  secDF (MTX78_18565): protein translocase subunit SecDF [K12257]
  yajC (MTX78_21860): preprotein translocase subunit YajC [K03210]
  yidC (MTX78_16855): membrane protein insertase YidC [K03217]
  secA (MTX78_19180): preprotein translocase subunit SecA [K03070; EC 7.4.2.8]
  ffh (MTX78_09175): signal recognition particle protein [K03106; EC 3.6.5.4]
  ffs (MTX78_08975): signal recognition particle sRNA small type [K01983]
  ftsY (MTX78_00805): signal recognition particle-docking protein FtsY [K03110]
  MTX78_20320: twin-arginine translocase TatA/TatE family subunit [K03116]
  tatC (MTX78_22820): twin-arginine translocase subunit TatC [K03118]
  lepB (MTX78_16895): signal peptidase I [K03100; EC 3.4.21.89]
  MTX78_23105: lipoprotein signal peptidase [K03101; EC 3.4.23.36]
